GDP-L-fucose biosynthesis via de novo pathway in Adhaeribacter swui

Class: Nucleotide-sugar biosynthesis. Proteins placed by automatic annotation (unreviewed entries).

Sub-pathway: GDP-L-fucose from GDP-alpha-D-mannose
Step 2 of 2: GDP-L-fucose synthase (EC 1.1.1.271). Genes: fcl (HUW51_06070, A0A7G7G582)
  GDP-beta-L-fucose + NADP(+) = GDP-4-dehydro-alpha-D-rhamnose + NADPH + H(+) [RHEA:18885]
